# RNA biosynthesis > organelle machinery > RNA polymerase activities > plastid-encoded RNA polymerase (PEP) complex > essential co-factor components > component PAP2/TAC2

Organism: Marchantia polymorpha
Source: MapMan bin assignment (MapMan store resource 538)

Genes assigned to this bin (1):
- mapoly0003s0152

Identifier: 15.6.1.2.2.2
Parent bin: RNA biosynthesis > organelle machinery > RNA polymerase activities > plastid-encoded RNA polymerase (PEP) complex > essential co-factor components
